A KEGG organism pathway
Organism: Neisseria bacilliformis (Prokaryotes > Bacteria > Betaproteobacteria > Neisseria)
Derived from the reference map by orthology, which does not show that the pathway is active here.

Reactions:
D-Glucose 1-phosphate <=> UDP-glucose. UTP + D-Glucose 1-phosphate <=> Diphosphate + UDP-glucose (R00289, EC 2.7.7.9). Catalysed by UTP--glucose-1-phosphate uridylyltransferase: galU (H3L91_09275).
D-Glucose 1-phosphate <=> alpha-D-Glucose 6-phosphate (R00959, EC 5.4.2.2). Catalysed by phosphomannomutase / phosphoglucomutase: H3L91_09575.

The pathway described above: Galactose metabolism - Neisseria bacilliformis
KEGG pathway nbc00052
Class: Metabolism > Carbohydrate metabolism
